A KEGG organism pathway
Organism: Kwoniella botswanensis (Eukaryotes > Fungi > Basidiomycetes > Tremellomycetes)
Projected from a reference pathway through KEGG orthologs, so not all of it need apply to this organism.
Only part of this genome's gene assignments is listed here.

## Reactions
  D-erythro-3-Methylmalate <=> 2-Oxobutanoate. 2-Oxobutanoate + CO2 + NADH + H+ <=> D-erythro-3-Methylmalate + NAD+ (R00994, EC 1.1.1.85). Catalysed by 3-isopropylmalate dehydrogenase: L199_002531 (90013518).

The pathway described above: C5-Branched dibasic acid metabolism - Kwoniella botswanensis
KEGG pathway kbo00660
Class: Metabolism > Carbohydrate metabolism
